MapMan bin: Protein modification > methylation
Species: Fragaria vesca
Database: MapMan bin assignment (PLAZA 5.0)
Identifier: 18.10
Parent bin: Protein modification
Child terms with annotated genes: Protein modification > methylation > glutamate O-carboxy-methyltransferase (1); Protein modification > methylation > type-I arginine N-methyltransferase (PRMT10) (1); Protein modification > methylation > type-II arginine N-methyltransferase (PRMT7) (1)

Protein modification > methylation > glutamate O-carboxy-methyltransferase (1):
- FvH4_3g16510

Protein modification > methylation > type-I arginine N-methyltransferase (PRMT10) (1):
- FvH4_1g03880

Protein modification > methylation > type-II arginine N-methyltransferase (PRMT7) (1):
- FvH4_5g18820
